One subsystem of EMBL GEMs Skermanella aerolata KACC 11604 5416T 32, a genome-scale metabolic model of Skermanella aerolata KACC 11604 5416T 32: 3 reactions and 4 genes.
The model file names no subsystems; reactions are grouped by the subsystem or pathway that their identifiers have in BiGG, VMH, KEGG or MetaCyc, so a group may be only a fragment of its pathway.

1. Glyoxylate oxidase
   Glyoxylate + H2O + Nicotinamide adenine dinucleotide -> 2 H+ + Nicotinamide adenine dinucleotide - reduced + Oxalate  (cytosol)
   Genes: WP_044429120.1 or WP_044430726.1

2. Glycine oxidase, EC 1.4.3.19, 1.4.3.3
   Glycine + H2O + O2 -> Glyoxylate + Hydrogen peroxide + Ammonium  (cytosol)
   Genes: WP_044426557.1

3. Serine-glyoxilate aminotransferase, EC 2.6.1.45
   Glyoxylate + L-Serine <-> Glycine + Hydroxypyruvate  (cytosol)
   Genes: WP_084720665.1

Subsystem: Glyoxylate and dicarboxylate metabolism